A KEGG organism pathway
Organism: Equus asinus (ass) (Eukaryotes > Animals > Mammals > Perissodactyla)
Genes are placed on KEGG's reference pathway by orthology. The organism may not use every step.

## Interactions and regulation (reference wiring, genes placed by orthology)
* Key: -> activation, -| inhibition, => induced expression, =| repressed expression, --- binding, -+- dissociation, ..> indirect effect, -/- lost interaction, ... state change.
* RLN1 -> RXFP1
* RXFP1 --- GNAO1; GNAS/106825115 [GNAS]; GNAI3/GNAI2/GNAI1
* GNAO1 -| ADCY5
* GNAO1 --- GNB1 group (GNB1, GNB2, GNB3, GNB4, GNB5, GNG2, GNG3, GNG4, GNG5, GNG7, GNG8, GNG10, GNG11, GNG12, GNG14, GNG13, GNGT1, GNGT2)
* ADCY5 -> 3',5'-Cyclic AMP
* 3',5'-Cyclic AMP -> PRKACB/PRKACA
* PRKACB/PRKACA -> CREB1 group (CREB1, ATF2, ATF4, CREB3L2, CREB3L3, CREB3L1, CREB3L4, CREB3, CREB5, ATF6B); NFKBIA (phosphorylation)
* CREB1 group => VEGFA group (VEGFA, VEGFB, VEGFD, VEGFC)
* NFKBIA -+- NFKB1/RELA
* NFKB1/RELA => VEGFA group; NOS2; MMP2/MMP9
* GNB1 group -> PIK3CA group (PIK3CA, PIK3CD, PIK3CB, PIK3R3, PIK3R2, PIK3R1)
* PIK3CA group -> Phosphatidylinositol-3,4,5-trisphosphate
* PIK3CA group -> RAF1/106830991 [RAF1] (indirect effect)
* Phosphatidylinositol-3,4,5-trisphosphate -> AKT3/AKT1/AKT2; PRKCZ
* PRKCZ -> ADCY5 (indirect effect)
* AKT3/AKT1/AKT2 -> NOS3 (phosphorylation)
* NOS3 -> Nitric oxide
* Nitric oxide => MMP1; MMP9; MMP2; MMP13 (indirect effect)
* Nitric oxide -| SMAD2
* SMAD2 => ACTA2; COL1A1 group (COL1A1, COL1A2, COL3A1, COL4A4, COL4A3, COL4A2, COL4A1, COL4A5, COL4A6)
* RAF1/106830991 [RAF1] -> MAP2K1/MAP2K2 (phosphorylation)
* MAP2K1/MAP2K2 -> MAPK3/MAPK1 (phosphorylation)
* MAPK3/MAPK1 => VEGFA group; MMP2/MMP9; NOS1 (indirect effect)
* GNAS/106825115 [GNAS] -> ADCY5
* GNAS/106825115 [GNAS] --- GNB1 group
* GNAI3/GNAI2/GNAI1 --- GNB1 group
* MMP2 -> EDN1
* EDN1 -> EDNRB
* EDNRB --- GNAO1; GNAI3/GNAI2/GNAI1
* MMP9 -> EDN1
* NOS1 -> Nitric oxide
* NOS2 -> Nitric oxide
* TGFB1 -> the complex of TGFBR1 + TGFBR2
* the complex of TGFBR1 + TGFBR2 -> SMAD2
* RLN1 -> RXFP2
* RXFP2 --- GNAO1; GNAS/106825115 [GNAS]
* GNAO1 -| ADCY1 group (ADCY1, ADCY2, ADCY3, ADCY4, ADCY5, ADCY6, ADCY7, ADCY8, ADCY9)
* ADCY1 group -> 3',5'-Cyclic AMP
* GNAS/106825115 [GNAS] -> ADCY1 group
* INSL3 -> RXFP2
* RLN3 -> RXFP3/106840844 [RXFP3]
* RXFP3/106840844 [RXFP3] --- GNAO1; GNAI3/GNAI2/GNAI1; ARRB1/ARRB2
* RXFP3/106840844 [RXFP3] -> EGFR (indirect effect)
* GNB1 group -> PLCB4 group (PLCB4, PLCB1, PLCB3, PLCB2)
* PLCB4 group -> PRKCA (indirect effect)
* PRKCA -> NFKBIA (indirect effect)
* PRKCA -> MAP2K4/MAP2K7; HRAS group (HRAS, KRAS, NRAS, 106829397 [KRAS])
* HRAS group -> RAF1/106830991 [RAF1]
* MAPK3/MAPK1 -> JUN/FOS
* MAP2K4/MAP2K7 -> MAPK14 group (MAPK14, MAPK13, MAPK12, MAPK11); MAPK8/MAPK10/MAPK9 (phosphorylation)
* MAPK8/MAPK10/MAPK9 -> JUN/FOS (phosphorylation)
* MAPK14 group -> JUN/FOS (phosphorylation)
* PIK3CA group -> SRC
* SRC -> SHC1 group (SHC1, SHC2, SHC3, SHC4)
* SHC1 group -> SOS1/SOS2
* SOS1/SOS2 -> HRAS group
* GNAI3/GNAI2/GNAI1 -| ADCY1 group
* EGFR -> GRB2
* GRB2 -> SHC1 group
* INSL5 -> RXFP4
* RXFP4 --- GNAO1; GNAI3/GNAI2/GNAI1; GNA15
* GNA15 -> PLCB4 group
* PLCB4 group -> D-myo-Inositol 1,4,5-trisphosphate; Diacylglycerol

## Genes
* PIK3CA (106829313): phosphatidylinositol 4,5-bisphosphate 3-kinase catalytic subunit alpha isoform isoform X1 [K00922; EC 2.7.1.153]
* PIK3CD (106836695): phosphatidylinositol 4,5-bisphosphate 3-kinase catalytic subunit delta isoform isoform X1 [K00922; EC 2.7.1.153]
* PIK3CB (106838100): phosphatidylinositol 4,5-bisphosphate 3-kinase catalytic subunit beta isoform [K00922; EC 2.7.1.153]
* MMP1 (106843117): interstitial collagenase [K01388; EC 3.4.24.7]
* MMP2 (106822484): 72 kDa type IV collagenase [K01398; EC 3.4.24.24]
* MMP9 (106843045): matrix metalloproteinase-9 isoform X1 [K01403; EC 3.4.24.35]
* NFKB1 (106825951): nuclear factor NF-kappa-B p105 subunit isoform X1 [K02580]
* PIK3R3 (106822593): phosphoinositide-3-kinase regulatory subunit alpha/beta/delta [K02649]
* PIK3R2 (106824993): LOW QUALITY PROTEIN: phosphatidylinositol 3-kinase regulatory subunit beta [K02649]
* PIK3R1 (106840141): phosphatidylinositol 3-kinase regulatory subunit alpha isoform X2 [K02649]
* PRKCA (106835567): protein kinase C alpha type isoform X1 [K02677; EC 2.7.11.13]
* HRAS (106824973): GTPase HRas isoform X1 [K02833]
* SOS1 (106825844): son of sevenless homolog 1 isoform X1 [K03099]
* SOS2 (106839506): son of sevenless homolog 2 isoform X1 [K03099]
* EDNRB (106843080): endothelin receptor type B isoform X1 [K04198]
* RXFP1 (106823784): LOW QUALITY PROTEIN: relaxin receptor 1 [K04306]
* RXFP2 (106835562): relaxin receptor 2 [K04307]
* PRKACB (106824036): cAMP-dependent protein kinase catalytic subunit beta isoform X1 [K04345; EC 2.7.11.11]
* PRKACA (106844316): cAMP-dependent protein kinase catalytic subunit alpha isoform X1 [K04345; EC 2.7.11.11]
* GNG12 (106825068): guanine nucleotide-binding protein G(I)/G(S)/G(O) subunit gamma-12 [K04347]
* GNG14 (106826929): putative guanine nucleotide-binding protein G(I)/G(S)/G(O) subunit gamma-14 isoform X1 [K04347]
* EGFR (106824133): epidermal growth factor receptor isoform X1 [K04361; EC 2.7.10.1]
* GRB2 (106830292): growth factor receptor-bound protein 2 isoform X1 [K04364]
* RAF1 (106829345): RAF proto-oncogene serine/threonine-protein kinase isoform X1 [K04366; EC 2.7.11.1]
* 106830991: LOW QUALITY PROTEIN: RAF proto-oncogene serine/threonine-protein kinase-like [K04366; EC 2.7.11.1]
* MAP2K1 (106840602): dual specificity mitogen-activated protein kinase kinase 1 isoform X1 [K04368; EC 2.7.12.2]
* MAP2K2 (106832322): dual specificity mitogen-activated protein kinase kinase 2 [K04369; EC 2.7.12.2]
* MAPK3 (106845632): mitogen-activated protein kinase 3 [K04371; EC 2.7.11.24]
* MAPK1 (106848262): mitogen-activated protein kinase 1 [K04371; EC 2.7.11.24]
* ATF4 (106842437): cyclic AMP-dependent transcription factor ATF-4 [K04374]
* FOS (106827712): proto-oncogene c-Fos [K04379]
* TGFBR2 (106830994): TGF-beta receptor type-2 isoform X1 [K04388; EC 2.7.11.30]
* MAP2K4 (106845730): dual specificity mitogen-activated protein kinase kinase 4 isoform X1 [K04430; EC 2.7.12.2]
* MAP2K7 (106844503): dual specificity mitogen-activated protein kinase kinase 7 isoform X1 [K04431; EC 2.7.12.2]
* ARRB1 (106840410): beta-arrestin-1 isoform X4 [K04439]
* ARRB2 (106844136): beta-arrestin-2 isoform X1 [K04439]
* MAPK8 (106831384): mitogen-activated protein kinase 8 isoform X1 [K04440; EC 2.7.11.24]
* MAPK10 (106839421): mitogen-activated protein kinase 10 isoform X2 [K04440; EC 2.7.11.24]
* MAPK9 (106843729): mitogen-activated protein kinase 9 isoform X1 [K04440; EC 2.7.11.24]
* MAPK14 (106824547): mitogen-activated protein kinase 14 isoform X1 [K04441; EC 2.7.11.24]
* MAPK13 (106824582): mitogen-activated protein kinase 13 isoform X1 [K04441; EC 2.7.11.24]
* MAPK12 (106846005): mitogen-activated protein kinase 12 isoform X1 [K04441; EC 2.7.11.24]
* MAPK11 (106846006): mitogen-activated protein kinase 11 isoform X1 [K04441; EC 2.7.11.24]
* JUN (106833477): LOW QUALITY PROTEIN: transcription factor AP-1 [K04448]
* ATF2 (106837905): cyclic AMP-dependent transcription factor ATF-2 isoform X2 [K04450]
* AKT3 (106835457): RAC-gamma serine/threonine-protein kinase isoform X1 [K04456; EC 2.7.11.1]
* AKT1 (106839597): RAC-alpha serine/threonine-protein kinase [K04456; EC 2.7.11.1]
* AKT2 (106843289): RAC-beta serine/threonine-protein kinase [K04456; EC 2.7.11.1]
* SMAD2 (106831216): mothers against decapentaplegic homolog 2 isoform X1 [K04500]
* GNAO1 (106822188): guanine nucleotide-binding protein G(o) subunit alpha isoform X1 [K04534]
* GNB1 (106845218): guanine nucleotide-binding protein G(I)/G(S)/G(T) subunit beta-1 [K04536]
* GNB2 (106839312): guanine nucleotide-binding protein G(I)/G(S)/G(T) subunit beta-2 [K04537]
* GNB4 (106829312): guanine nucleotide-binding protein subunit beta-4 [K04538]
* GNB5 (106837154): guanine nucleotide-binding protein subunit beta-5 [K04539]
* GNG3 (106826827): guanine nucleotide-binding protein G(I)/G(S)/G(O) subunit gamma-3 [K04540]
* GNG4 (106834701): guanine nucleotide-binding protein G(I)/G(S)/G(O) subunit gamma-4 [K04541]
* GNG5 (106824013): guanine nucleotide-binding protein G(I)/G(S)/G(O) subunit gamma-5 [K04542]
* GNG7 (106834157): guanine nucleotide-binding protein G(I)/G(S)/G(O) subunit gamma-7 [K04543]
* GNG8 (123281285): guanine nucleotide-binding protein G(I)/G(S)/G(O) subunit gamma-8 [K04544]
* GNG10 (106826868): guanine nucleotide-binding protein G(I)/G(S)/G(O) subunit gamma-10 [K04545]
* GNG11 (106838935): guanine nucleotide-binding protein G(I)/G(S)/G(O) subunit gamma-11 [K04546]
* GNG13 (106836191): guanine nucleotide-binding protein G(I)/G(S)/G(O) subunit gamma-13 isoform X2 [K04547]
* GNGT1 (106838940): guanine nucleotide-binding protein G(T) subunit gamma-T1 [K04548]
* GNGT2 (106826447): guanine nucleotide-binding protein G(I)/G(S)/G(O) subunit gamma-T2 isoform X2 [K04549]
* GNAI3 (106827362): guanine nucleotide-binding protein G(i) subunit alpha-3 [K04630]
* GNAI2 (106830727): guanine nucleotide-binding protein G(i) subunit alpha-2 isoform X2 [K04630]
* GNAI1 (106833450): guanine nucleotide-binding protein G(i) subunit alpha-1 isoform X1 [K04630]
* GNAS (106825087): guanine nucleotide-binding protein G(s) subunit alpha isoform X1 [K04632]
* 106825115: neuroendocrine secretory protein 55 [K04632]
* GNA15 (106832350): guanine nucleotide-binding protein subunit alpha-15 [K04637]
* TGFBR1 (106842924): TGF-beta receptor type-1 isoform X1 [K04674; EC 2.7.11.30]
* NFKBIA (106838803): NF-kappa-B inhibitor alpha [K04734]
* RELA (106833569): transcription factor p65 isoform X1 [K04735]
* VEGFA (106828747): vascular endothelial growth factor A isoform X1 [K05448]
* VEGFD (106841578): vascular endothelial growth factor D isoform X1 [K05449]
* VEGFC (106843564): vascular endothelial growth factor C [K05449]
* SRC (106835088): proto-oncogene tyrosine-protein kinase Src [K05704; EC 2.7.10.2]
* PLCB4 (106823182): 1-phosphatidylinositol 4,5-bisphosphate phosphodiesterase beta-4 [K05858; EC 3.1.4.11]
* PLCB1 (106823191): 1-phosphatidylinositol 4,5-bisphosphate phosphodiesterase beta-1 isoform X1 [K05858; EC 3.1.4.11]
* PLCB3 (106833627): LOW QUALITY PROTEIN: 1-phosphatidylinositol 4,5-bisphosphate phosphodiesterase beta-3 [K05858; EC 3.1.4.11]
* PLCB2 (106835172): 1-phosphatidylinositol 4,5-bisphosphate phosphodiesterase beta-2 isoform X1 [K05858; EC 3.1.4.11]
* CREB1 (106828159): cyclic AMP-responsive element-binding protein 1 isoform X1 [K05870]
* COL1A1 (106826321): collagen alpha-1(I) chain precursor [K06236]
* COL1A2 (106838933): collagen alpha-2(I) chain precursor [K06236]
* COL4A4 (106827857): collagen alpha-4(IV) chain isoform X1 [K06237]
* COL4A3 (106827859): LOW QUALITY PROTEIN: collagen alpha-3(IV) chain [K06237]
* COL4A2 (106838202): collagen alpha-2(IV) chain [K06237]
* COL4A1 (106838209): collagen alpha-1(IV) chain [K06237]
* COL4A5 (106839712): collagen alpha-5(IV) chain isoform X5 [K06237]
* COL4A6 (106839714): collagen alpha-6(IV) chain [K06237]
* SHC1 (106828516): SHC-transforming protein 1 isoform X3 [K06279]
* GNB3 (106847320): guanine nucleotide-binding protein G(I)/G(S)/G(T) subunit beta-3 isoform X1 [K07825]
* GNG2 (106839490): guanine nucleotide-binding protein G(I)/G(S)/G(O) subunit gamma-2 isoform X2 [K07826]
* KRAS (106825548): GTPase KRas isoform X2 [K07827]
* 106829397: GTPase KRas [K07827]
* NRAS (106835678): GTPase NRas [K07828]
* MMP13 (106843119): collagenase 3 [K07994; EC 3.4.24.-]
* ADCY1 (106822932): adenylate cyclase type 1 isoform X1 [K08041; EC 4.6.1.1]
* ADCY2 (106823001): adenylate cyclase type 2 isoform X1 [K08042; EC 4.6.1.1]
* ADCY3 (106841140): adenylate cyclase type 3 isoform X1 [K08043; EC 4.6.1.1]
* ADCY4 (106848607): adenylate cyclase type 4 isoform X1 [K08044; EC 4.6.1.1]
* ADCY5 (106823728): LOW QUALITY PROTEIN: adenylate cyclase type 5 [K08045; EC 4.6.1.1]
* ADCY6 (106836825): adenylate cyclase type 6 isoform X1 [K08046; EC 4.6.1.1]
* ADCY7 (106824126): adenylate cyclase type 7 isoform X1 [K08047; EC 4.6.1.1]
* ADCY8 (106824833): adenylate cyclase type 8 isoform X1 [K08048; EC 4.6.1.1]
* ADCY9 (106826021): adenylate cyclase type 9 [K08049; EC 4.6.1.1]
* RXFP3 (106824697): relaxin-3 receptor 1 [K08397]
* 106840844: relaxin-3 receptor 1-like [K08397]
* RXFP4 (106828535): relaxin-3 receptor 2 [K08398]
* CREB5 (106831046): cyclic AMP-responsive element-binding protein 5 isoform X1 [K09047]
* CREB3L2 (106829982): cyclic AMP-responsive element-binding protein 3-like protein 2 isoform X1 [K09048]
* CREB3L3 (106832323): LOW QUALITY PROTEIN: cyclic AMP-responsive element-binding protein 3-like protein 3 [K09048]
* CREB3L1 (106843990): cyclic AMP-responsive element-binding protein 3-like protein 1 [K09048]
* CREB3L4 (106846249): cyclic AMP-responsive element-binding protein 3-like protein 4 isoform X2 [K09048]
* CREB3 (106846981): LOW QUALITY PROTEIN: cyclic AMP-responsive element-binding protein 3 [K09048]
* ATF6B (106831009): cyclic AMP-dependent transcription factor ATF-6 beta isoform X1 [K09049]
* ACTA2 (106822179): actin, aortic smooth muscle isoform X1 [K12313]
* NOS1 (106839766): LOW QUALITY PROTEIN: nitric oxide synthase, brain [K13240; EC 1.14.13.39]
* NOS2 (106844596): LOW QUALITY PROTEIN: nitric oxide synthase, inducible [K13241; EC 1.14.13.39]
* NOS3 (106823361): nitric oxide synthase, endothelial isoform X2 [K13242; EC 1.14.13.39]
* TGFB1 (106843812): transforming growth factor beta-1 proprotein isoform X1 [K13375]
* EDN1 (106842476): endothelin-1 [K16366]
* VEGFB (106833635): vascular endothelial growth factor B isoform X1 [K16858]
* SHC2 (106834253): LOW QUALITY PROTEIN: SHC-transforming protein 2 [K17447]
* SHC3 (106841633): LOW QUALITY PROTEIN: SHC-transforming protein 3 [K17448]
* SHC4 (106838625): SHC-transforming protein 4 [K17449]
* PRKCZ (106845213): protein kinase C zeta type isoform X1 [K18952; EC 2.7.11.13]
* COL3A1 (106838698): collagen alpha-1(III) chain [K19720]
* RLN1 (106843622): relaxin 1/2 [K21998]
* INSL3 (106830846): insulin-like 3 [K21999]
* RLN3 (106844321): relaxin 3 [K22000]
* INSL5 (106838778): insulin-like 5 [K22001]

This pathway is Relaxin signaling pathway - Equus asinus (ass).
KEGG pathway eai04926
Class: Organismal Systems > Endocrine system

Human relaxin-2 ("relaxin"), originally identified as a peptidic hormone of pregnancy, is now known to exert a range of pleiotropic effects including vasodilatory, anti-fibrotic and angiogenic effects in both males and females. It belongs to the so-called relaxin peptide family which includes the insulin-like peptides INSL3 and INSL5, and relaxin-3 (H3) as well as relaxin. INSL3 has clearly defined specialist roles in male and female reproduction, relaxin-3 is primarily a neuropeptide involved in stress and metabolic control, and INSL5 is widely distributed particularly in the gastrointestinal tract. These members of relaxin peptide family exert such effects binding to different kinds of receptors, classified as relaxin family peptide (RXFP) receptors: RXFP1, RXFP2, RXFP3, and RXFP4. These G protein-coupled receptors predominantly bind relaxin, INSL3, relaxin-3, and INSL-5, respectively. RXFP1 activates a wide spectrum of signaling pathways to generate second messengers that include cAMP and nitric oxide, whereas RXFP2 activates a subset of these pathways. Both RXFP3 and RXFP4 inhibit cAMP production, and RXFP3 activate MAP kinases.
